Predicted complex SRC-TRMO
Organism: Homo sapiens
Complex Portal accession: CPX-16704

Components:
- SRC (Proto-oncogene tyrosine-protein kinase Src, UniProt P12931)
- TRMO (tRNA (adenine(37)-N6)-methyltransferase, UniProt Q9BU70)

hu.MAP: huMAP3_05812.1
Evidence: machine learning method evidence used in automatic assertion (ECO:0008004)